NAD(+) biosynthesis in Polaribacter pectinis

Class: Cofactor biosynthesis. Proteins placed by automatic annotation (unreviewed entries).

Sub-pathway: quinolinate from L-kynurenine
Step 1 of 3: kynurenine 3-monooxygenase (EC 1.14.13.9). Genes: kmo (H9W90_08180, A0A7G9L6E1)
  L-kynurenine + NADPH + O2 + H(+) = 3-hydroxy-L-kynurenine + NADP(+) + H2O [RHEA:20545]
Step 2 of 3: kynureninase (EC 3.7.1.3). Genes: kynU (H9W90_08185, A0A7G9L6E2)
  3-hydroxy-L-kynurenine + H2O = 3-hydroxyanthranilate + L-alanine + H(+) [RHEA:25143]
  L-kynurenine + H2O = anthranilate + L-alanine + H(+) [RHEA:16813]
Step 3 of 3: 3-hydroxyanthranilate 3,4-dioxygenase (EC 1.13.11.6). Genes: nbaC (H9W90_08140, A0A7G9L6D3)
  3-hydroxyanthranilate + O2 = (2Z,4Z)-2-amino-3-carboxymuconate 6-semialdehyde [RHEA:17953]

Sub-pathway: nicotinate D-ribonucleotide from quinolinate
Step 1 of 1: nicotinate-nucleotide diphosphorylase (carboxylating) (EC 2.4.2.19). Genes: nadC (H9W90_05755, A0A7G9LDC4)
  nicotinate beta-D-ribonucleotide + CO2 + diphosphate = quinolinate + 5-phospho-alpha-D-ribose 1-diphosphate + 2 H(+) [RHEA:12733]

Sub-pathway: deamido-NAD(+) from nicotinate D-ribonucleotide
Step 1 of 1: nicotinate-nucleotide adenylyltransferase (EC 2.7.7.18). Genes: nadD (H9W90_11850, A0A7G9L8D1)
  nicotinate beta-D-ribonucleotide + ATP + H(+) = deamido-NAD(+) + diphosphate [RHEA:22860]

Sub-pathway: NAD(+) from deamido-NAD(+) (ammonia route)
Step 1 of 1: NAD(+) synthase (EC 6.3.1.5). Genes: nadE (H9W90_11225, A0A7G9L815)
  deamido-NAD(+) + NH4(+) + ATP = AMP + diphosphate + NAD(+) + H(+) [RHEA:21188]
